Ethanolamine degradation in Paracoccus haeundaensis

Class: Amine and polyamine degradation. Proteins placed by automatic annotation (unreviewed entries).

Member: ethanolamine ammonia-lyase (EC 4.3.1.7). Genes: eutB (FHD67_08645, A0A5C4R6Y3), eutC (FHD67_08650, A0A5C4R7Y7)
  ethanolamine = acetaldehyde + NH4(+) [RHEA:15313]
